Histidine biosynthesis in Mycoplasma mycoides sub capri GM12

Genome GCF_000023685.1 (Mycoplasmota); 2 of 11 orthologous groups present.

- PrsA, Phosphoribosylpyrophosphate synthetase (COG0462; EC 2.7.6.1): MMCAP2_RS04105 (WP_020863017.1, 344 aa)
  D-ribose 5-phosphate + ATP = 5-phospho-alpha-D-ribose 1-diphosphate + AMP + H(+)
- HisB2, Imidazole glycerol-phosphate dehydratase (COG0131; EC 4.2.1.19): MMCAP2_RS00095 (WP_020863086.1, 220 aa)
  D-erythro-1-(imidazol-4-yl)glycerol 3-phosphate = 3-(imidazol-4-yl)-2-oxopropyl phosphate + H2O
Not found in this genome: HisG (COG0040), HisI2 (COG0140), HisI1 (COG0139), HisA (COG0106), HisF (COG0107), HisH (COG0118), HisB1/GmhB (COG0241), HIS2 (COG1387), HisD (COG0141)
